Calvin cycle in Salipiger marinus

Class: Carbohydrate biosynthesis. Proteins placed by automatic annotation (unreviewed entries).

Member: fructose-bisphosphate aldolase (EC 4.1.2.13). Genes: SAMN04487993_103629 (A0A1G8U6B2)
  beta-D-fructose 1,6-bisphosphate = D-glyceraldehyde 3-phosphate + dihydroxyacetone phosphate [RHEA:14729]
Other members. Genes: SAMN04487993_102937 (A0A1G8TDW1)
